Organism: Halorubrum aidingense JCM 13560. Proteins placed by automatic annotation (unreviewed entries).

Member: GTP 3',8-cyclase (EC 4.1.99.22). Genes: moaA (C461_10091, M0PAG2)
  GTP + AH2 + S-adenosyl-L-methionine = (8S)-3',8-cyclo-7,8-dihydroguanosine 5'-triphosphate + 5'-deoxyadenosine + L-methionine + A + H(+) [RHEA:49576]
Member: cyclic pyranopterin monophosphate synthase (EC 4.6.1.17). Genes: moaC (C461_05562, M0PGR2)
  (8S)-3',8-cyclo-7,8-dihydroguanosine 5'-triphosphate = cyclic pyranopterin phosphate + diphosphate [RHEA:49580]
Other members. Genes: C461_09681 (M0PA86)

Pathway: molybdopterin biosynthesis (cofactor biosynthesis) in Halorubrum aidingense JCM 13560.
